Cell wall organisation > hemicellulose > xylan > modification and degradation > endo-beta-1,4-xylanase
Erigeron canadensis, MapMan bin assignment (PLAZA 5.0)

Identifier: 21.2.2.2.4
Parent bin: Cell wall organisation > hemicellulose > xylan > modification and degradation

Genes assigned to this bin (2):
- ECA232G1069
- ECA246G3239
